# Phenylalanine metabolism - Cupriavidus metallidurans
KEGG pathway rme00360
Organism: Cupriavidus metallidurans (Prokaryotes > Bacteria > Betaproteobacteria > Cupriavidus)
Projected from a reference pathway through KEGG orthologs, so not all of it need apply to this organism.
Class: Metabolism > Amino acid metabolism

## Phenylacetate degradation, phenylaxetate => acetyl-CoA/succinyl-CoA (module M00878, partly present)
(1) Phenylacetic acid => Phenylacetyl-CoA. ATP + Phenylacetic acid + CoA <=> AMP + Diphosphate + Phenylacetyl-CoA (R02539, EC 6.2.1.30). Catalysed by phenylacetate-CoA ligase: paaK (Rmet_3165).
(2) Phenylacetyl-CoA => 2-(1,2-Epoxy-1,2-dihydrophenyl)acetyl-CoA. Phenylacetyl-CoA + Oxygen + NADPH + H+ <=> 2-(1,2-Epoxy-1,2-dihydrophenyl)acetyl-CoA + H2O + NADP+ (R09838, EC 1.14.13.149). Catalysed by ring-1,2-phenylacetyl-CoA epoxidase subunit PaaA: paaA (Rmet_3369); ring-1,2-phenylacetyl-CoA epoxidase subunit PaaB: paaB (Rmet_3370); ring-1,2-phenylacetyl-CoA epoxidase subunit PaaC: paaC (Rmet_3371); ring-1,2-phenylacetyl-CoA epoxidase subunit PaaD: paaD (Rmet_3372); ring-1,2-phenylacetyl-CoA epoxidase subunit PaaE: paaJ (Rmet_3373).
(3) 2-(1,2-Epoxy-1,2-dihydrophenyl)acetyl-CoA <=> 2-Oxepin-2(3H)-ylideneacetyl-CoA (R09837, EC 5.3.3.18). Catalysed by 2-(1,2-epoxy-1,2-dihydrophenyl)acetyl-CoA isomerase: paaG (Rmet_3163), Rmet_3800, Rmet_5501.
(4) 2-Oxepin-2(3H)-ylideneacetyl-CoA => 3-Oxo-5,6-dehydrosuberyl-CoA semialdehyde. Reaction R09836. No gene is listed for this step.
(5) 3-Oxo-5,6-dehydrosuberyl-CoA semialdehyde => 3-Oxo-5,6-dehydrosuberyl-CoA. Reaction R09820. No gene is listed for this step.
(6) 3-Oxo-5,6-dehydrosuberyl-CoA => 5-Carboxy-2-pentenoyl-CoA. 3-Oxo-5,6-dehydrosuberyl-CoA + CoA <=> 5-Carboxy-2-pentenoyl-CoA + Acetyl-CoA (R09839, EC 2.3.1.223). Catalysed by 2-(1,2-epoxy-1,2-dihydrophenyl)acetyl-CoA isomerase: paaG, Rmet_3800, Rmet_5501.
(7) 5-Carboxy-2-pentenoyl-CoA => (3S)-3-Hydroxyadipyl-CoA. 5-Carboxy-2-pentenoyl-CoA + H2O <=> (3S)-3-Hydroxyadipyl-CoA (R06942, EC 4.2.1.17). Catalysed by enoyl-CoA hydratase: paaF (Rmet_3162).
(8) (3S)-3-Hydroxyadipyl-CoA => 3-Oxoadipyl-CoA. (3S)-3-Hydroxyadipyl-CoA + NAD+ <=> 3-Oxoadipyl-CoA + NADH + H+ (R06941, EC 1.1.1.157). Catalysed by 3-hydroxybutyryl-CoA dehydrogenase: hbdA (Rmet_0212), paaH (Rmet_0974).
(9) 3-Oxoadipyl-CoA => Succinyl-CoA. Reaction R00829. No gene is listed for this step.

## Trans-cinnamate degradation, trans-cinnamate => acetyl-CoA (module M00545, partly present)
(1) trans-Cinnamate => cis-3-(3-Carboxyethenyl)-3,5-cyclohexadiene-1,2-diol. Reaction R06783. No gene is listed for this step.
(2) cis-3-(3-Carboxyethenyl)-3,5-cyclohexadiene-1,2-diol => trans-2,3-Dihydroxycinnamate. Reaction R06785. No gene is listed for this step.
(3) From the substrate of step 1: trans-Cinnamate => trans-3-Hydroxycinnamate. Reaction R06781. No gene is listed for this step.
(4) trans-3-Hydroxycinnamate => trans-2,3-Dihydroxycinnamate. trans-3-Hydroxycinnamate + Oxygen + NADH + H+ <=> trans-2,3-Dihydroxycinnamate + H2O + NAD+ (R06787, EC 1.14.13.127). Catalysed by 3-(3-hydroxy-phenyl)propionate hydroxylase: Rmet_0339.
(5) trans-2,3-Dihydroxycinnamate => 2-Hydroxy-6-ketononatrienedioate. Reaction R06788. No gene is listed for this step.
(6) 2-Hydroxy-6-ketononatrienedioate => 2-Hydroxy-2,4-pentadienoate. 2-Hydroxy-6-ketononatrienedioate + H2O <=> 2-Hydroxy-2,4-pentadienoate + Fumarate (R06789, EC 3.7.1.14). Catalysed by 2-hydroxy-6-oxonona-2,4-dienedioate hydrolase: Rmet_6150.
(7) 2-Hydroxy-2,4-pentadienoate => 4-Hydroxy-2-oxopentanoate. 2-Hydroxy-2,4-pentadienoate + H2O <=> 4-Hydroxy-2-oxopentanoate (R02601, EC 4.2.1.80). Catalysed by 2-keto-4-pentenoate hydratase: mhpD (Rmet_5207).
(8) 4-Hydroxy-2-oxopentanoate => Acetaldehyde. Acetaldehyde + Pyruvate <=> 4-Hydroxy-2-oxopentanoate (R00750, EC 4.1.3.39). Catalysed by 4-hydroxy 2-oxovalerate aldolase: mhpE (Rmet_5209).
(9) Acetaldehyde <=> Acetyl-CoA. Acetaldehyde + CoA + NAD+ <=> Acetyl-CoA + NADH + H+ (R00228, EC 1.2.1.10). Catalysed by acetaldehyde dehydrogenase: mhpF (Rmet_5208).

## Further reactions
  2-Hydroxy-6-oxonona-2,4-diene-1,9-dioate => Succinate + 2-Hydroxy-2,4-pentadienoate. 2-Hydroxy-2,4-pentadienoate + Succinate <=> 2-Hydroxy-6-oxonona-2,4-diene-1,9-dioate + H2O (R02603, EC 3.7.1.14). Catalysed by 2-hydroxy-6-oxonona-2,4-dienedioate hydrolase: Rmet_6150.
  3-(3-Hydroxyphenyl)propanoic acid => 3-(2,3-Dihydroxyphenyl)propanoate. 3-(3-Hydroxyphenyl)propanoic acid + Oxygen + NADH + H+ <=> 3-(2,3-Dihydroxyphenyl)propanoate + H2O + NAD+ (R06786, EC 1.14.13.127). Catalysed by 3-(3-hydroxy-phenyl)propionate hydroxylase: Rmet_0339.
  Phenylacetyl-CoA => Phenylacetic acid. Phenylacetyl-CoA + H2O <=> Phenylacetic acid + CoA (R09840, EC 3.1.2.-). Catalysed by acyl-CoA thioesterase: paaI (Rmet_3164).
  Phenyllactate <=> Phenylpyruvate. Phenyllactate + NAD+ <=> Phenylpyruvate + NADH + H+ (R01370, EC 1.1.1.237). Catalysed by hydroxycarboxylate dehydrogenase B: ybiC (Rmet_1634).
  Phenylpyruvate <=> L-Phenylalanine. L-Phenylalanine + 2-Oxoglutarate <=> Phenylpyruvate + L-Glutamate (R00694, EC 2.6.1.57, 2.6.1.9). Catalysed by histidinol-phosphate aminotransferase: hisC1 (Rmet_0717), hisC (Rmet_3247); aromatic-amino-acid transaminase: tyrB (Rmet_1018), tyrB (Rmet_4927).
  D-Phenylalanine => Phenylpyruvate. D-Phenylalanine + H2O + Quinone <=> Phenylpyruvate + Ammonia + Hydroquinone (R01374, EC 1.4.5.1). Catalysed by D-amino-acid dehydrogenase: dadA2 (Rmet_0700), dadA (Rmet_0740), dadA (Rmet_1877), dadA3 (Rmet_4441), dadA (Rmet_5580).
  Phenylpyruvate => 2-Hydroxyphenylacetate. Phenylpyruvate + Oxygen <=> 2-Hydroxyphenylacetate + CO2 (R01372, EC 1.13.11.27). Catalysed by 4-hydroxyphenylpyruvate dioxygenase: Rmet_4925.
  D-Phenylalanine <=> Phenylpyruvate. D-Phenylalanine + 2-Oxoglutarate <=> Phenylpyruvate + D-Glutamate (R01582, EC 2.6.1.21). Catalysed by D-alanine transaminase: dat (Rmet_2249).
  2-Phenylacetamide => Phenylacetic acid. 2-Phenylacetamide + H2O <=> Phenylacetic acid + Ammonia (R02540, EC 3.5.1.4). Catalysed by amidase: Rmet_0495, Rmet_1937, Rmet_3556, Rmet_4787.
  L-Phenylalanine => 2-Phenylacetamide. L-Phenylalanine + Oxygen <=> 2-Phenylacetamide + CO2 (R00698, EC 1.11.1.21). Catalysed by catalase-peroxidase: katG (Rmet_5371).
  L-Phenylalanine => L-Tyrosine. Tetrahydrobiopterin + L-Phenylalanine + Oxygen <=> Dihydrobiopterin + L-Tyrosine + H2O (R01795, EC 1.14.16.1). Catalysed by phenylalanine-4-hydroxylase: phhA (Rmet_3533).
  Phenyllactate <=> Phenylpyruvate. Phenyllactate + NADP+ <=> Phenylpyruvate + NADPH + H+ (R01371, EC 1.1.1.237). Catalysed by hydroxycarboxylate dehydrogenase B: ybiC.
